Organism: Bos taurus
EC: 6.3.4.13; 6.3.3.1; 2.1.2.2

Reactions catalysed:
Adenosine triphosphate + 5-Phosphoribosylamine + Glycine => Adenosine diphosphate + Phosphate + Glycineamideribotide
10-Formyltetrahydrofolate + Glycineamideribotide => Tetrahydrofolic acid + 5'-Phosphoribosyl-N-formylglycinamide
Adenosine triphosphate + Phosphoribosylformylglycineamidine => Adenosine diphosphate + Phosphate + 5-Aminoimidazole ribonucleotide

Enzyme or complex: Trifunctional purine biosynthetic protein adenosine-3 (GART, UniProt Q59A32)